Organism: Desulfobacula toluolica Tol2. Proteins placed by automatic annotation (unreviewed entries).

Sub-pathway: (S)-dihydroorotate from bicarbonate
Step 1 of 3: carbamoyl-phosphate synthase (glutamine-hydrolyzing) (EC 6.3.5.5); glutaminase (EC 3.5.1.2). Genes: carA (TOL2_C43010, K0NTQ4)
  hydrogencarbonate + L-glutamine + 2 ATP + H2O = carbamoyl phosphate + L-glutamate + 2 ADP + phosphate + 2 H(+) [RHEA:18633]
  L-glutamine + H2O = L-glutamate + NH4(+) [RHEA:15889]
Step 1 of 3: carbamoyl-phosphate synthase (glutamine-hydrolyzing) (EC 6.3.5.5); carbamoyl-phosphate synthase (ammonia) (EC 6.3.4.16). Genes: carB (TOL2_C36220, K0NBP5), carB2 (TOL2_C43000, K0NLL6)
  hydrogencarbonate + L-glutamine + 2 ATP + H2O = carbamoyl phosphate + L-glutamate + 2 ADP + phosphate + 2 H(+) [RHEA:18633]
  hydrogencarbonate + NH4(+) + 2 ATP = carbamoyl phosphate + 2 ADP + phosphate + 2 H(+) [RHEA:18029]
Step 2 of 3: aspartate carbamoyltransferase (EC 2.1.3.2). Genes: pyrB (TOL2_C21920, K0NK97)
  carbamoyl phosphate + L-aspartate = N-carbamoyl-L-aspartate + phosphate + H(+) [RHEA:20013]
Step 3 of 3: dihydroorotase (EC 3.5.2.3). Genes: pyrC (TOL2_C21910, K0NNK9)
  (S)-dihydroorotate + H2O = N-carbamoyl-L-aspartate + H(+) [RHEA:24296]

Sub-pathway: UMP from orotate
Step 1 of 2: orotate phosphoribosyltransferase (EC 2.4.2.10). Genes: pyrE (TOL2_C02910, K0NCB7)
  orotidine 5'-phosphate + diphosphate = orotate + 5-phospho-alpha-D-ribose 1-diphosphate [RHEA:10380]
Step 2 of 2: orotidine-5'-phosphate decarboxylase (EC 4.1.1.23). Genes: pyrF (TOL2_C10850, K0NED5)
  orotidine 5'-phosphate + H(+) = UMP + CO2 [RHEA:11596]

Not placed at a step:
Member. Genes: pyrD (TOL2_C02930, K0NFI7)
  (S)-dihydroorotate + A = orotate + AH2 [RHEA:18073]

Pathway: UMP biosynthesis via de novo pathway (pyrimidine metabolism) in Desulfobacula toluolica Tol2.
